DUMP biosynthesis in Dietzia timorensis

Class: Pyrimidine metabolism. Proteins placed by automatic annotation (unreviewed entries).

Sub-pathway: dUMP from dCTP
Step 1 of 1: dCTP deaminase (dUMP-forming) (EC 3.5.4.30). Genes: dcd (BJL86_2948, A0A173LPW2)
  dCTP + 2 H2O = dUMP + NH4(+) + diphosphate [RHEA:19205]
